O-glycan degradation in Bacteroides thetaiotaomicron ERR2221264
Subsystem of AGORA2 Bacteroides thetaiotaomicron ERR2221264, a genome-scale metabolic model of Bacteroides thetaiotaomicron ERR2221264, version 2.01. It holds 15 reactions.

- F1alpha + Water -> Core 6 + D-Galactose in the periplasm. Beta-galactosidase, mucin-type O-glycans, extracellular, periplasmatic, no gene assigned.
- Core 6 + Water -> Tn antigen + N-acetyl-D-glucosamine in the periplasm. N-acetylglucosaminidase, mucin-type O-glycans, extracellular, periplasmatic, no gene assigned.
- Tn antigen + Water -> protein-linked serine or threonine residue (O-glycosylation site) + N-acetyl-D-galactosamine in the periplasm. N-acetylgalactosaminidase, mucin-type O-glycans, extracellular, periplasmatic, no gene assigned.
- Core 8 + Water -> Tn antigen + D-Galactose in the periplasm. Beta-galactosidase, mucin-type O-glycans, extracellular, periplasmatic, no gene assigned.
- Core 5 + Water -> Tn antigen + N-acetyl-D-galactosamine in the periplasm. N-acetylgalactosaminidase, mucin-type O-glycans, extracellular, periplasmatic, no gene assigned.
- Core 7 + Water -> Tn antigen + N-acetyl-D-galactosamine in the periplasm. N-acetylgalactosaminidase, mucin-type O-glycans, extracellular, periplasmatic, no gene assigned.
- GlcNAc-alpha-1,4-Core 2 + Water -> N-acetyl-D-glucosamine + Core 2 in the periplasm. N-acetylglucosaminidase, mucin-type O-glycans, extracellular, periplasmatic, no gene assigned.
- Core 2 + Water -> T antigen (core 1) + N-acetyl-D-glucosamine in the periplasm. N-acetylglucosaminidase, mucin-type O-glycans, extracellular, periplasmatic, no gene assigned.
- T antigen (core 1) + Water -> Tn antigen + D-Galactose in the periplasm. Beta-galactosidase, mucin-type O-glycans, extracellular, periplasmatic, no gene assigned.
- GlcNAc-alpha-1,4-Core 1 + Water -> T antigen (core 1) + N-acetyl-D-glucosamine in the periplasm. N-acetylglucosaminidase, mucin-type O-glycans, extracellular, periplasmatic, no gene assigned.
- Core 4 + Water -> N-acetyl-D-glucosamine + Core 3 in the periplasm. N-acetylglucosaminidase, mucin-type O-glycans, extracellular, periplasmatic, no gene assigned.
- Core 3 + Water -> Tn antigen + N-acetyl-D-glucosamine in the periplasm. N-acetylglucosaminidase, mucin-type O-glycans, extracellular, periplasmatic, no gene assigned.
- Water + sialyl-Tn antigen -> Tn antigen + N-acetylneuraminate in the periplasm. Sialidase, mucin-type O-glycans, extracellular, periplasmatic, no gene assigned.
- disialyl-T antigen + Water -> N-acetylneuraminate + sialyl-T antigen in the periplasm. Sialidase, mucin-type O-glycans, extracellular, periplasmatic, no gene assigned.
- Water + sialyl-T antigen -> T antigen (core 1) + N-acetylneuraminate in the periplasm. Sialidase, mucin-type O-glycans, extracellular, periplasmatic, no gene assigned.